Organism: Medicago truncatula
Source: MapMan bin assignment (PLAZA 5.0)

Genes assigned to this bin (2):
- Medtr3g073140
- Medtr4g081120

MapMan bin: Protein biosynthesis > organelle machinery > plastidial ribosome > small ribosomal subunit proteome > component psRPS13 or mtRPS13
Identifier: 17.7.2.2.13
Parent bin: Protein biosynthesis > organelle machinery > plastidial ribosome > small ribosomal subunit proteome
